Hexose metabolism in Amazona guildingii

Class: Carbohydrate metabolism. Proteins placed by automatic annotation (unreviewed entries).

Member: aldose 1-epimerase (EC 5.1.3.3). Genes: Galm (AMAGUI_R04070, A0A7L0ML34)
  alpha-D-glucose = beta-D-glucose [RHEA:10264]
  alpha-D-galactose = beta-D-galactose [RHEA:28675]
Member: hexokinase (EC 2.7.1.1); glucokinase (EC 2.7.1.2). Genes: Hk2 (AMAGUI_R03160, A0A7L0LPQ4), Hk1_0 (AMAGUI_R00319, A0A7L0M077), Hk1_1 (AMAGUI_R01685, A0A7L0MBY9)
  D-glucose + ATP = D-glucose 6-phosphate + ADP + H(+) [RHEA:17825]
  a D-hexose + ATP = a D-hexose 6-phosphate + ADP + H(+) [RHEA:22740]
  D-fructose + ATP = D-fructose 6-phosphate + ADP + H(+) [RHEA:16125]
Member: hexokinase (EC 2.7.1.1); glucokinase (EC 2.7.1.2). Genes: Gck (AMAGUI_R11503, A0A7L0MJ01)
  D-glucose + ATP = D-glucose 6-phosphate + ADP + H(+) [RHEA:17825]
  a D-hexose + ATP = a D-hexose 6-phosphate + ADP + H(+) [RHEA:22740]
  D-fructose + ATP = D-fructose 6-phosphate + ADP + H(+) [RHEA:16125]
  D-mannose + ATP = D-mannose 6-phosphate + ADP + H(+) [RHEA:11028]
